Pyridoxal 5'-phosphate salvage in Shewanella aestuarii

Class: Cofactor metabolism. Proteins placed by automatic annotation (unreviewed entries).

Sub-pathway: pyridoxal 5'-phosphate from pyridoxal
Step 1 of 1: pyridoxal kinase (EC 2.7.1.35). Genes: pdxY (HBH39_14780, A0A6G9QND5)
  pyridoxal + ATP = pyridoxal 5'-phosphate + ADP + H(+) [RHEA:10224]

Sub-pathway: pyridoxal 5'-phosphate from pyridoxine 5'-phosphate
Step 1 of 1: pyridoxal 5'-phosphate synthase (EC 1.4.3.5). Genes: pdxH (HBH39_07500, A0A6G9QIH7)
  pyridoxine 5'-phosphate + O2 = pyridoxal 5'-phosphate + H2O2 [RHEA:15149]
  pyridoxamine 5'-phosphate + O2 + H2O = pyridoxal 5'-phosphate + H2O2 + NH4(+) [RHEA:15817]
